Methionine biosynthesis in Caproiciproducens NJN-50

Genome GCF_004103755.1 (Clostridia); 8 of 10 orthologous groups present.

- ThrA, Homoserine dehydrogenase (COG0460; EC 1.1.1.3): EQM14_RS05585 (WP_128742029.1, 414 aa)
- MetA, Homoserine O-succinyltransferase (COG1897; EC 2.3.1.46): EQM14_RS10320 (WP_128742880.1, 308 aa)
- MetC, Cystathionine gamma-synthase (COG0626; EC 2.5.1.48): EQM14_RS11875 (WP_128743263.1, 397 aa), EQM14_RS11960 (WP_243112519.1, 405 aa), EQM14_RS11975 (WP_128743296.1, 387 aa)
- MET17, O-acetylhomoserine sulfhydrylase (COG2873; EC 2.5.1.49): EQM14_RS08040 (WP_128742460.1, 423 aa), EQM14_RS11885 (WP_128743267.1, 428 aa)
- MetE, Methionine synthase II (cobalamin-independent) (COG0620; EC 2.1.1.14): EQM14_RS04130 (WP_128741762.1, 371 aa), EQM14_RS11890 (WP_128743269.1, 756 aa)
- MetH1, Methionine synthase I (cobalamin-dependent), methyltransferase domain (COG0646; EC 2.1.1.13): EQM14_RS05130 (WP_128741944.1, 391 aa), EQM14_RS07470 (WP_128742357.1, 789 aa)
- MetH2, Methionine synthase I, cobalamin-binding domain (COG1410; EC 2.1.1.13): EQM14_RS07470 (WP_128742357.1, 789 aa)
- MetK, S-adenosylmethionine synthetase (COG0192; EC 2.5.1.6): EQM14_RS03990 (WP_128741737.1, 393 aa), EQM14_RS07590 (WP_128742379.1, 394 aa)
Not found in this genome: MET2 (COG2021), MetK2 (COG1812)
